Menaquinone biosynthesis in Saccharopolyspora rhizosphaerae

Class: Quinol/quinone metabolism. Proteins placed by automatic annotation (unreviewed entries).

Sub-pathway: menaquinol from 1,4-dihydroxy-2-naphthoate
Step 1 of 2: 1,4-dihydroxy-2-naphthoate polyprenyltransferase (EC 2.5.1.74). Genes: menA (EIL87_25710, A0A3R8NZ87)
  an all-trans-polyprenyl diphosphate + 1,4-dihydroxy-2-naphthoate + H(+) = a 2-demethylmenaquinol + CO2 + diphosphate [RHEA:26478]
Step 2 of 2: demethylmenaquinone methyltransferase (EC 2.1.1.163). Genes: menG (EIL87_25655, A0A3R8PVS9)
  a 2-demethylmenaquinol + S-adenosyl-L-methionine = a menaquinol + S-adenosyl-L-homocysteine + H(+) [RHEA:42640]

Not placed at a step:
Member: o-succinylbenzoate synthase (EC 4.2.1.113). Genes: menC (EIL87_11110, A0A426JVX6)
  (1R,6R)-6-hydroxy-2-succinyl-cyclohexa-2,4-diene-1-carboxylate = 2-succinylbenzoate + H2O [RHEA:10196]
Member: 2-succinyl-5-enolpyruvyl-6-hydroxy-3-cyclohexene-1-carboxylic-acid synthase (EC 2.2.1.9). Genes: menD (EIL87_25695, A0A3R8Q4Q2)
  isochorismate + 2-oxoglutarate + H(+) = 5-enolpyruvoyl-6-hydroxy-2-succinyl-cyclohex-3-ene-1-carboxylate + CO2 [RHEA:25593]
Member: 1,4-dihydroxy-2-naphthoyl-CoA synthase (EC 4.1.3.36). Genes: menB (EIL87_21545, A0A3R8NVS3), menB (EIL87_25700, A0A3R8QI51)
  2-succinylbenzoyl-CoA + H(+) = 1,4-dihydroxy-2-naphthoyl-CoA + H2O [RHEA:26562]
